DUMP biosynthesis in Agromyces cerinus subsp. cerinus

Class: Pyrimidine metabolism. Proteins placed by automatic annotation (unreviewed entries).

Sub-pathway: dUMP from dCTP
Step 1 of 1: dCTP deaminase (dUMP-forming) (EC 3.5.4.30). Genes: dcd (SAMN05443544_2171, A0A1N6FZF5)
  dCTP + 2 H2O = dUMP + NH4(+) + diphosphate [RHEA:19205]

Sub-pathway: dUMP from dCTP (dUTP route)
Step 2 of 2: dUTP diphosphatase (EC 3.6.1.23). Genes: dut (SAMN05443544_0654, A0A1N6DRS7)
  dUTP + H2O = dUMP + diphosphate + H(+) [RHEA:10248]
